Histidine biosynthesis in Denitrificimonas caeni CE14

Genome GCF_027498055.1 (Gammaproteobacteria); 10 of 11 orthologous groups present.

- PrsA, Phosphoribosylpyrophosphate synthetase (COG0462; EC 2.7.6.1): O6P33_RS05360 (WP_269819180.1, 313 aa)
- HisG, ATP phosphoribosyltransferase (COG0040; EC 2.4.2.17): O6P33_RS04290 (WP_269819010.1, 209 aa)
- HisI2, Phosphoribosyl-ATP pyrophosphohydrolase (COG0140; EC 3.6.1.31): O6P33_RS00565 (WP_269818324.1, 111 aa)
- HisI1, Phosphoribosyl-AMP cyclohydrolase (COG0139; EC 3.5.4.19): O6P33_RS00560 (WP_269818323.1, 128 aa)
- HisA, Phosphoribosylformimino-5-aminoimidazole carboxamide ribonucleotide (ProFAR) isomerase (COG0106; EC 5.3.1.16): O6P33_RS01630 (WP_269818516.1, 244 aa)
- HisF, Imidazole glycerol-phosphate, synthase subunit (COG0107; EC 4.3.2.10): O6P33_RS01625 (WP_269818515.1, 259 aa)
- HisH, Imidazole glycerol-phosphate synthase, glutamine amidotransferase subunit (COG0118; EC 4.3.2.10): O6P33_RS01635 (WP_269818517.1, 212 aa)
- HisB2, Imidazole glycerol-phosphate dehydratase (COG0131; EC 4.2.1.19): O6P33_RS01640 (WP_269818518.1, 197 aa)
- HisB1/GmhB, Histidinol phosphatase, HAD superfamily (COG0241; EC 3.1.3.15): O6P33_RS03180 (WP_269818804.1, 176 aa)
- HisD, Histidinol dehydrogenase (COG0141; EC 1.1.1.23): O6P33_RS04295 (WP_269819011.1, 437 aa)
Not found in this genome: HIS2 (COG1387)
